# Folate transport and metabolism - Vibrio parahaemolyticus UCM-V493
KEGG pathway vph04981
Organism: Vibrio parahaemolyticus UCM-V493 (Prokaryotes > Bacteria > other Gammaproteobacteria > Vibrio)
The steps and any description are KEGG's general ones. This genome's genes are matched to them by orthology.
Class: Organismal Systems > Digestive system

Genes
  VPUCM_2673: 5-formyltetrahydrofolate cyclo-ligase [K01934; EC 6.3.3.2]
  VPUCM_0355: Dihydrofolate reductase [K00287; EC 1.5.1.3]
  VPUCM_20706: Serine hydroxymethyltransferase [K00600; EC 2.1.2.1]
  VPUCM_2507: Serine hydroxymethyltransferase [K00600; EC 2.1.2.1]
  VPUCM_0514: Thymidylate synthase [K00560; EC 2.1.1.45]
  VPUCM_2821: 5-methyltetrahydrofolate--homocysteine methyltransferase [K00548; EC 2.1.1.13]
